Lysine degradation - Providencia hangzhouensis
KEGG pathway phag00310
Organism: Providencia hangzhouensis (Prokaryotes > Bacteria > Enterobacteria > Providencia)
Derived from the reference map by orthology, which does not show that the pathway is active here.
Class: Metabolism > Amino acid metabolism

## Reactions
5-Oxopentanoate <=> Glutarate. 5-Oxopentanoate + NAD+ + H2O <=> Glutarate + NADH + H+ (R02401, EC 1.2.1.20). Catalysed by succinate-semialdehyde dehydrogenase / glutarate-semialdehyde dehydrogenase: PZ638_02935, PZ638_03980.
Crotonoyl-CoA => (S)-3-Hydroxybutanoyl-CoA. (S)-3-Hydroxybutanoyl-CoA <=> Crotonoyl-CoA + H2O (R03026, EC 4.2.1.17). Catalysed by enoyl-CoA hydratase: paaF (PZ638_00875); 3-hydroxyacyl-CoA dehydrogenase / enoyl-CoA hydratase / 3-hydroxybutyryl-CoA epimerase: fadJ (PZ638_07875); 3-hydroxyacyl-CoA dehydrogenase / enoyl-CoA hydratase / 3-hydroxybutyryl-CoA epimerase / enoyl-CoA isomerase: fadB (PZ638_02765).
(S)-3-Hydroxybutanoyl-CoA <=> Acetoacetyl-CoA. (S)-3-Hydroxybutanoyl-CoA + NAD+ <=> Acetoacetyl-CoA + NADH + H+ (R01975, EC 1.1.1.35). Catalysed by 3-hydroxyacyl-CoA dehydrogenase / enoyl-CoA hydratase / 3-hydroxybutyryl-CoA epimerase: fadJ; 3-hydroxyacyl-CoA dehydrogenase / enoyl-CoA hydratase / 3-hydroxybutyryl-CoA epimerase / enoyl-CoA isomerase: fadB.
Acetoacetyl-CoA => Acetyl-CoA. 2 Acetyl-CoA <=> CoA + Acetoacetyl-CoA (R00238, EC 2.3.1.9). Catalysed by acetyl-CoA C-acetyltransferase: PZ638_18195.
L-Lysine <=> D-Lysine (R00460, EC 5.1.1.10). Catalysed by amino-acid racemase: PZ638_12085; amino-acid racemase: alr (PZ638_09915).
(R)-2-Hydroxyglutarate <=> 2-Oxoglutarate (R13036, EC 1.1.-.-). Catalysed by (R)-2-hydroxyglutarate dehydrogenase: PZ638_12370.
[Dihydrolipoyllysine-residue succinyltransferase] S-glutaryldihydrolipoyllysine => Glutaryl-CoA. Glutaryl-CoA + Enzyme N6-(dihydrolipoyl)lysine <=> CoA + [Dihydrolipoyllysine-residue succinyltransferase] S-glutaryldihydrolipoyllysine (R02571, EC 2.3.1.61). Catalysed by 2-oxoglutarate dehydrogenase E2 component (dihydrolipoamide succinyltransferase): odhB (PZ638_15255).
Enzyme N6-(dihydrolipoyl)lysine => Enzyme N6-(lipoyl)lysine. Enzyme N6-(dihydrolipoyl)lysine + NAD+ <=> Enzyme N6-(lipoyl)lysine + NADH + H+ (R07618, EC 1.8.1.4). Catalysed by dihydrolipoyl dehydrogenase: lpdA (PZ638_06220).
D-Lysine <=> 6-Amino-2-oxohexanoate. D-Lysine + 2-Oxo acid <=> 6-Amino-2-oxohexanoate + D-Amino acid (R02851, EC 2.6.1.21). Catalysed by D-alanine transaminase: PZ638_08440.
